Organism: Atopobium minutum 10063974. Proteins placed by automatic annotation (unreviewed entries).

Other members. Genes: efp (HMPREF1091_00699, N2BT98)

Pathway: polypeptide chain elongation (protein biosynthesis) in Atopobium minutum 10063974.
